Organism: Streptomyces vietnamensis. Proteins placed by automatic annotation (unreviewed entries).

Sub-pathway: phenylpyruvate from prephenate
Step 1 of 1: prephenate dehydratase (EC 4.2.1.51). Genes: SVTN_19380 (A0A0B5I0V2)
  prephenate + H(+) = 3-phenylpyruvate + CO2 + H2O [RHEA:21648]

Pathway: L-phenylalanine biosynthesis (amino-acid biosynthesis) in Streptomyces vietnamensis.
